Organism: Actinidia chinensis
Source: MapMan bin assignment (PLAZA 5.0)

Genes assigned to this bin (1):
- Actinidia03711

MapMan bin: Lipid metabolism > fatty acid biosynthesis > mitochondrial fatty acid synthase (mtFAS) system > hydroxyacyl-ACP dehydratase (mtHD)
Identifier: 5.1.5.6
Parent bin: Lipid metabolism > fatty acid biosynthesis > mitochondrial fatty acid synthase (mtFAS) system
